MapMan bin: Protein homeostasis > autophagy > phagophore expansion > ATG12-ATG5-ATG16 conjugation system > regulatory factor (ATG16)
Species: Ananas comosus
Database: MapMan bin assignment (PLAZA 5.0)
Identifier: 19.3.3.3.3
Parent bin: Protein homeostasis > autophagy > phagophore expansion > ATG12-ATG5-ATG16 conjugation system

Genes assigned to this bin (1):
- Aco003558
